# Solute transport > primary active transport > V-type ATPase complex > membrane V0 subcomplex > subunit c

Organism: Oryza sativa ssp. indica
Source: MapMan bin assignment (PLAZA 5.0)

Genes assigned to this bin (6):
OsR498G0509572800.01 OsR498G0204088600.01 OsR498G0101518900.01 OsR498G1221019400.01 OsR498G0102745100.01 OsR498G1119484400.01

Identifier: 24.1.1.1.2
Parent bin: Solute transport > primary active transport > V-type ATPase complex > membrane V0 subcomplex
